phosphatidylinositol 3-kinase-Akt signaling pathway
Pan paniscus, Rat Genome Database Pathway Ontology annotations

The phosphatidylinositol 3-kinase-Akt signaling pathway, involving PI3K class I enzymes, particularly class IA, controls various processes such as cell growth, proliferation and survival. Class IA enzymes couple to receptor tyrosine kinases or their adaptors; class IB couple to G-protein-coupled receptors mainly via Galphai. Members of the Akt family of protein kinases are activated downstream of class I PI3Ks and collectively (Akt1, 2, and 3) phosphorylate more than 70 cytoplasmic and nuclear substrates. Deregulation of the pathway has been linked to various forms of cancer.

Identifier: PW:0000232
Parent terms: is a phosphatidylinositol 3-kinase class I signaling pathway; is a serine/threonine-specific kinase mediated signaling pathway
Child terms with annotated genes: altered phosphatidylinositol 3-kinase-Akt signaling pathway (5)
Evidence codes: ISO sequence orthology

Genes annotated directly (28):
- AKT1 (AKT serine/threonine kinase 1): ISO from PID; ISO PMID:12084817; ISO PMID:12089343; 1 more
- AKT2 (AKT serine/threonine kinase 2): ISO from PID; ISO PMID:17641274
- AKT3 (AKT serine/threonine kinase 3): ISO from PID; ISO PMID:17641274
- CKB (creatine kinase B): ISO PMID:17272396
- ESR1 (estrogen receptor 1): ISO PMID:17272396
- HIF1A (hypoxia inducible factor 1 subunit alpha): ISO PMID:17272396
- INPP5D (inositol polyphosphate-5-phosphatase D): ISO PMID:17371235
- INPPL1 (inositol polyphosphate phosphatase like 1): ISO PMID:17371235
- INSR (insulin receptor): ISO PMID:25352008
- PDPK1 (3-phosphoinositide dependent protein kinase 1): ISO from PID; ISO PMID:17641274
- PGR (progesterone receptor): ISO PMID:17272396
- PHLPP1 (PH domain and leucine rich repeat protein phosphatase 1): ISO PMID:24794538
- PHLPP2 (PH domain and leucine rich repeat protein phosphatase 2): ISO PMID:24794538
- PIK3CA (phosphatidylinositol-4,5-bisphosphate 3-kinase catalytic subunit alpha): ISO PMID:17641274
- PIK3CB (phosphatidylinositol-4,5-bisphosphate 3-kinase catalytic subunit beta): ISO PMID:17641274
- PIK3CD (phosphatidylinositol-4,5-bisphosphate 3-kinase catalytic subunit delta): ISO PMID:17641274; ISO PMID:26311905
- PIK3CG (phosphatidylinositol-4,5-bisphosphate 3-kinase catalytic subunit gamma): ISO PMID:21665152; ISO PMID:29323718; ISO PMID:29666415
- PIK3R1 (phosphoinositide-3-kinase regulatory subunit 1): ISO PMID:17641274
- PIK3R2 (phosphoinositide-3-kinase regulatory subunit 2): ISO PMID:17641274
- PIK3R3 (phosphoinositide-3-kinase regulatory subunit 3): ISO PMID:17641274
- PPP2CA (protein phosphatase 2 catalytic subunit alpha): ISO PMID:23454242
- PPP2CB (protein phosphatase 2 catalytic subunit beta): ISO PMID:23454242
- PPP2R1A (protein phosphatase 2 scaffold subunit Aalpha): ISO PMID:23454242
- PPP2R1B (protein phosphatase 2 scaffold subunit Abeta): ISO PMID:23454242
- PPP2R2A (protein phosphatase 2 regulatory subunit Balpha): ISO PMID:23454242
- PTEN (phosphatase and tensin homolog): ISO PMID:17641274
- SP1 (Sp1 transcription factor): ISO PMID:17272396
- VEGFA (vascular endothelial growth factor A): ISO PMID:17272396

Genes annotated directly: ISO from PID (30):
- BAD (BCL2 associated agonist of cell death)
- CASP9 (caspase 9)
- CDKN1A (cyclin dependent kinase inhibitor 1A)
- CDKN1B (cyclin dependent kinase inhibitor 1B)
- CHUK (component of inhibitor of nuclear factor kappa B kinase complex)
- FOXO1 (forkhead box O1)
- FOXO3 (forkhead box O3)
- FOXO4 (forkhead box O4)
- GSK3A (glycogen synthase kinase 3 alpha)
- GSK3B (glycogen synthase kinase 3 beta)
- HSP90AA1 (heat shock protein 90 alpha family class A member 1)
- KPNA1 (karyopherin subunit alpha 1)
- MAP3K5 (mitogen-activated protein kinase kinase kinase 5)
- MAPKAP1 (MAPK associated protein 1)
- MLST8 (MTOR associated protein MLST8)
- MTOR (mechanistic target of rapamycin kinase)
- PRKACA (protein kinase cAMP-activated catalytic subunit alpha)
- PRKDC (protein kinase, DNA-activated, catalytic subunit)
- RAF1 (Raf-1 proto-oncogene, serine/threonine kinase)
- RICTOR (RPTOR independent companion of MTOR complex 2)
- SFN (stratifin)
- SLC2A4 (solute carrier family 2 member 4)
- SRC (SRC proto-oncogene, non-receptor tyrosine kinase)
- TBC1D4 (TBC1 domain family member 4)
- YWHAB (tyrosine 3-monooxygenase/tryptophan 5-monooxygenase activation protein beta)
- YWHAE (tyrosine 3-monooxygenase/tryptophan 5-monooxygenase activation protein epsilon)
- YWHAG (tyrosine 3-monooxygenase/tryptophan 5-monooxygenase activation protein gamma)
- YWHAH (tyrosine 3-monooxygenase/tryptophan 5-monooxygenase activation protein eta)
- YWHAQ (tyrosine 3-monooxygenase/tryptophan 5-monooxygenase activation protein theta)
- YWHAZ (tyrosine 3-monooxygenase/tryptophan 5-monooxygenase activation protein zeta)
